Organism: Secale cereale
Source: MapMan bin assignment (PLAZA 5.0) (part 1 of 2)

Quality control (161):
GWHGASIY013140, GWHGASIY041905, GWHGASIY002038, GWHGASIY001298, GWHGASIY036877, GWHGASIY027722, GWHGASIY001558, GWHGASIY030378, GWHGASIY041767, GWHGASIY038191, GWHGASIY038361, GWHGASIY029081, GWHGASIY002818, GWHGASIY005380, GWHGASIY033561, GWHGASIY038498, GWHGASIY038492, GWHGASIY038360, GWHGASIY034209, GWHGASIY020307, GWHGASIY033608, GWHGASIY021188, GWHGASIY028238, GWHGASIY038776, GWHGASIY026908,
GWHGASIY039216, GWHGASIY009038, GWHGASIY030959, GWHGASIY025198, GWHGASIY043433, GWHGASIY038218, GWHGASIY034610, GWHGASIY021217, GWHGASIY012931, GWHGASIY031093, GWHGASIY009690, GWHGASIY039068, GWHGASIY024815, GWHGASIY013761, GWHGASIY019263, GWHGASIY010738, GWHGASIY034606, GWHGASIY028645, GWHGASIY023914, GWHGASIY025131, GWHGASIY000258, GWHGASIY033108, GWHGASIY016598, GWHGASIY026786, GWHGASIY037317,
GWHGASIY001559, GWHGASIY029415, GWHGASIY038532, GWHGASIY016994, GWHGASIY001872, GWHGASIY012928, GWHGASIY015621, GWHGASIY041513, GWHGASIY043277, GWHGASIY009018, GWHGASIY018094, GWHGASIY038490, GWHGASIY038560, GWHGASIY032928, GWHGASIY020128, GWHGASIY013625, GWHGASIY009055, GWHGASIY024812, GWHGASIY030351, GWHGASIY012760, GWHGASIY007076, GWHGASIY008937, GWHGASIY001357, GWHGASIY039299, GWHGASIY009012,
GWHGASIY027165, GWHGASIY025245, GWHGASIY032510, GWHGASIY008127, GWHGASIY022482, GWHGASIY042828, GWHGASIY038363, GWHGASIY016146, GWHGASIY029529, GWHGASIY022664, GWHGASIY043587, GWHGASIY038491, GWHGASIY016526, GWHGASIY013722, GWHGASIY028321, GWHGASIY039420, GWHGASIY022712, GWHGASIY014567, GWHGASIY038497, GWHGASIY036658, GWHGASIY028023, GWHGASIY039236, GWHGASIY002092, GWHGASIY035301, GWHGASIY026697,
GWHGASIY004885, GWHGASIY039653, GWHGASIY030966, GWHGASIY000565, GWHGASIY030373, GWHGASIY038499, GWHGASIY025109, GWHGASIY028061, GWHGASIY023667, GWHGASIY032974, GWHGASIY009792, GWHGASIY042409, GWHGASIY003030, GWHGASIY021016, GWHGASIY000746, GWHGASIY004624, GWHGASIY019569, GWHGASIY038571, GWHGASIY001359, GWHGASIY034612, GWHGASIY032140, GWHGASIY027374, GWHGASIY016026, GWHGASIY018821, GWHGASIY043662,
GWHGASIY020254, GWHGASIY030967, GWHGASIY007969, GWHGASIY034608, GWHGASIY030737, GWHGASIY002821, GWHGASIY022254, GWHGASIY005716, GWHGASIY012664, GWHGASIY029598, GWHGASIY013721, GWHGASIY025023, GWHGASIY029561, GWHGASIY034613, GWHGASIY001653, GWHGASIY037318, GWHGASIY034597, GWHGASIY026872, GWHGASIY004572, GWHGASIY031382, GWHGASIY034593, GWHGASIY013760, GWHGASIY010989, GWHGASIY033633, GWHGASIY008954,
GWHGASIY026198, GWHGASIY001679, GWHGASIY015232, GWHGASIY037586, GWHGASIY003747, GWHGASIY004158, GWHGASIY025780, GWHGASIY021187, GWHGASIY027674, GWHGASIY020702, GWHGASIY012983

Ubiquitin-proteasome system (956):
GWHGASIY000027, GWHGASIY000199, GWHGASIY000245, GWHGASIY000285, GWHGASIY000334, GWHGASIY000472, GWHGASIY000484, GWHGASIY000588, GWHGASIY000624, GWHGASIY000913, GWHGASIY001033, GWHGASIY001093, GWHGASIY001166, GWHGASIY001181, GWHGASIY001220, GWHGASIY001265, GWHGASIY001266, GWHGASIY001318, GWHGASIY001355, GWHGASIY001389, GWHGASIY001399, GWHGASIY001401, GWHGASIY001424, GWHGASIY001447, GWHGASIY001450,
GWHGASIY001507, GWHGASIY001531, GWHGASIY001565, GWHGASIY001601, GWHGASIY001605, GWHGASIY001628, GWHGASIY001651, GWHGASIY001677, GWHGASIY001719, GWHGASIY001720, GWHGASIY001780, GWHGASIY001906, GWHGASIY002011, GWHGASIY002016, GWHGASIY002046, GWHGASIY002051, GWHGASIY002087, GWHGASIY002119, GWHGASIY002129, GWHGASIY002193, GWHGASIY002272, GWHGASIY002277, GWHGASIY002289, GWHGASIY002291, GWHGASIY002297,
GWHGASIY002300, GWHGASIY002366, GWHGASIY002393, GWHGASIY002442, GWHGASIY002461, GWHGASIY002476, GWHGASIY002494, GWHGASIY002495, GWHGASIY002504, GWHGASIY002525, GWHGASIY002528, GWHGASIY002530, GWHGASIY002591, GWHGASIY002606, GWHGASIY002607, GWHGASIY002638, GWHGASIY002639, GWHGASIY002694, GWHGASIY002882, GWHGASIY002935, GWHGASIY002942, GWHGASIY002957, GWHGASIY003088, GWHGASIY003114, GWHGASIY003128,
GWHGASIY003129, GWHGASIY003130, GWHGASIY003179, GWHGASIY003226, GWHGASIY003228, GWHGASIY003296, GWHGASIY003421, GWHGASIY003480, GWHGASIY003642, GWHGASIY003643, GWHGASIY003735, GWHGASIY003775, GWHGASIY003852, GWHGASIY003860, GWHGASIY003908, GWHGASIY003922, GWHGASIY003981, GWHGASIY004005, GWHGASIY004014, GWHGASIY004066, GWHGASIY004267, GWHGASIY004272, GWHGASIY004277, GWHGASIY004281, GWHGASIY004461,
GWHGASIY004771, GWHGASIY004796, GWHGASIY004871, GWHGASIY004932, GWHGASIY004959, GWHGASIY004961, GWHGASIY005064, GWHGASIY005072, GWHGASIY005166, GWHGASIY005236, GWHGASIY005296, GWHGASIY005496, GWHGASIY005515, GWHGASIY005516, GWHGASIY005534, GWHGASIY005580, GWHGASIY005587, GWHGASIY005617, GWHGASIY005679, GWHGASIY005719, GWHGASIY005814, GWHGASIY005817, GWHGASIY005924, GWHGASIY006031, GWHGASIY006150,
GWHGASIY006178, GWHGASIY006195, GWHGASIY006325, GWHGASIY006357, GWHGASIY006358, GWHGASIY006628, GWHGASIY006689, GWHGASIY006735, GWHGASIY006736, GWHGASIY006750, GWHGASIY006792, GWHGASIY006802, GWHGASIY006813, GWHGASIY006829, GWHGASIY006907, GWHGASIY006940, GWHGASIY006950, GWHGASIY007295, GWHGASIY007350, GWHGASIY007422, GWHGASIY007423, GWHGASIY007476, GWHGASIY007544, GWHGASIY007548, GWHGASIY007626,
GWHGASIY007637, GWHGASIY007642, GWHGASIY007689, GWHGASIY007783, GWHGASIY007850, GWHGASIY007859, GWHGASIY008027, GWHGASIY008029, GWHGASIY008046, GWHGASIY008112, GWHGASIY008143, GWHGASIY008148, GWHGASIY008175, GWHGASIY008177, GWHGASIY008224, GWHGASIY008257, GWHGASIY008270, GWHGASIY008287, GWHGASIY008349, GWHGASIY008372, GWHGASIY008446, GWHGASIY008521, GWHGASIY008571, GWHGASIY008572, GWHGASIY008654,
GWHGASIY008731, GWHGASIY008733, GWHGASIY008747, GWHGASIY008851, GWHGASIY008852, GWHGASIY008896, GWHGASIY008900, GWHGASIY008902, GWHGASIY008922, GWHGASIY008949, GWHGASIY008955, GWHGASIY008958, GWHGASIY008961, GWHGASIY009013, GWHGASIY009017, GWHGASIY009031, GWHGASIY009089, GWHGASIY009092, GWHGASIY009099, GWHGASIY009112, GWHGASIY009117, GWHGASIY009197, GWHGASIY009339, GWHGASIY009361, GWHGASIY009404,
GWHGASIY009407, GWHGASIY009411, GWHGASIY009489, GWHGASIY009496, GWHGASIY009504, GWHGASIY009598, GWHGASIY009685, GWHGASIY009801, GWHGASIY010040, GWHGASIY010053, GWHGASIY010059, GWHGASIY010082, GWHGASIY010122, GWHGASIY010126, GWHGASIY010138, GWHGASIY010168, GWHGASIY010273, GWHGASIY010275, GWHGASIY010308, GWHGASIY010324, GWHGASIY010511, GWHGASIY010515, GWHGASIY010541, GWHGASIY010542, GWHGASIY010591,
GWHGASIY010616, GWHGASIY010966, GWHGASIY011012, GWHGASIY011029, GWHGASIY011050, GWHGASIY011066, GWHGASIY011068, GWHGASIY011069, GWHGASIY011070, GWHGASIY011071, GWHGASIY011072, GWHGASIY011123, GWHGASIY011152, GWHGASIY011154, GWHGASIY011155, GWHGASIY011156, GWHGASIY011182, GWHGASIY011266, GWHGASIY011317, GWHGASIY011323, GWHGASIY011326, GWHGASIY011500, GWHGASIY011512, GWHGASIY011554, GWHGASIY011649,
GWHGASIY011714, GWHGASIY011730, GWHGASIY011775, GWHGASIY011777, GWHGASIY011778, GWHGASIY011821, GWHGASIY011848, GWHGASIY011868, GWHGASIY011905, GWHGASIY011906, GWHGASIY011916, GWHGASIY011975, GWHGASIY011986, GWHGASIY012292, GWHGASIY012377, GWHGASIY012410, GWHGASIY012475, GWHGASIY012584, GWHGASIY012588, GWHGASIY012596, GWHGASIY012606, GWHGASIY012608, GWHGASIY012616, GWHGASIY012727, GWHGASIY012761,
GWHGASIY012778, GWHGASIY012794, GWHGASIY012910, GWHGASIY012990, GWHGASIY012991, GWHGASIY013025, GWHGASIY013102, GWHGASIY013167, GWHGASIY013278, GWHGASIY013377, GWHGASIY013381, GWHGASIY013416, GWHGASIY013503, GWHGASIY013591, GWHGASIY013643, GWHGASIY013674, GWHGASIY013703, GWHGASIY013737, GWHGASIY013758, GWHGASIY013813, GWHGASIY013814, GWHGASIY013815, GWHGASIY013829, GWHGASIY013887, GWHGASIY013955,
GWHGASIY013985, GWHGASIY014105, GWHGASIY014179, GWHGASIY014180, GWHGASIY014181, GWHGASIY014182, GWHGASIY014183, GWHGASIY014184, GWHGASIY014185, GWHGASIY014187, GWHGASIY014376, GWHGASIY014383, GWHGASIY014529, GWHGASIY014676, GWHGASIY014742, GWHGASIY014779, GWHGASIY014813, GWHGASIY014831, GWHGASIY014837, GWHGASIY014872, GWHGASIY014875, GWHGASIY014951, GWHGASIY015050, GWHGASIY015128, GWHGASIY015256,
GWHGASIY015395, GWHGASIY015400, GWHGASIY015450, GWHGASIY015454, GWHGASIY015476, GWHGASIY015492, GWHGASIY015631, GWHGASIY015679, GWHGASIY015705, GWHGASIY015771, GWHGASIY015807, GWHGASIY015853, GWHGASIY015918, GWHGASIY015925, GWHGASIY016000, GWHGASIY016001, GWHGASIY016079, GWHGASIY016110, GWHGASIY016113, GWHGASIY016121, GWHGASIY016282, GWHGASIY016287, GWHGASIY016336, GWHGASIY016395, GWHGASIY016422,
GWHGASIY016593, GWHGASIY016681, GWHGASIY016713, GWHGASIY016744, GWHGASIY016791, GWHGASIY016909, GWHGASIY016949, GWHGASIY016950, GWHGASIY017003, GWHGASIY017011, GWHGASIY017078, GWHGASIY017081, GWHGASIY017099, GWHGASIY017135, GWHGASIY017136, GWHGASIY017145, GWHGASIY017223, GWHGASIY017243, GWHGASIY017324, GWHGASIY017450, GWHGASIY017524, GWHGASIY017721, GWHGASIY017763, GWHGASIY017774, GWHGASIY017823,
GWHGASIY017831, GWHGASIY017902, GWHGASIY018056, GWHGASIY018088, GWHGASIY018096, GWHGASIY018127, GWHGASIY018146, GWHGASIY018161, GWHGASIY018187, GWHGASIY018231, GWHGASIY018265, GWHGASIY018376, GWHGASIY018630, GWHGASIY018633, GWHGASIY018637, GWHGASIY018643, GWHGASIY018644, GWHGASIY018762, GWHGASIY018802, GWHGASIY018870, GWHGASIY018925, GWHGASIY019040, GWHGASIY019123, GWHGASIY019129, GWHGASIY019233,
GWHGASIY019269, GWHGASIY019304, GWHGASIY019338, GWHGASIY019442, GWHGASIY019461, GWHGASIY019480, GWHGASIY019552, GWHGASIY019573, GWHGASIY019576, GWHGASIY019611, GWHGASIY019613, GWHGASIY019634, GWHGASIY019651, GWHGASIY019703, GWHGASIY019800, GWHGASIY019816, GWHGASIY020003, GWHGASIY020058, GWHGASIY020059, GWHGASIY020060, GWHGASIY020188, GWHGASIY020289, GWHGASIY020302, GWHGASIY020343, GWHGASIY020349,
GWHGASIY020400, GWHGASIY020401, GWHGASIY020430, GWHGASIY020431, GWHGASIY020510, GWHGASIY020515, GWHGASIY020620, GWHGASIY020643, GWHGASIY020664, GWHGASIY020739, GWHGASIY020743, GWHGASIY020784, GWHGASIY020808, GWHGASIY020842, GWHGASIY020849, GWHGASIY020904, GWHGASIY020912, GWHGASIY020930, GWHGASIY021015, GWHGASIY021055, GWHGASIY021126, GWHGASIY021147, GWHGASIY021246, GWHGASIY021252, GWHGASIY021277,
GWHGASIY021289, GWHGASIY021292, GWHGASIY021293, GWHGASIY021329, GWHGASIY021373, GWHGASIY021384, GWHGASIY021387, GWHGASIY021419, GWHGASIY021466, GWHGASIY021541, GWHGASIY021548, GWHGASIY021559, GWHGASIY021573, GWHGASIY021574, GWHGASIY021587, GWHGASIY021786, GWHGASIY021910, GWHGASIY021912, GWHGASIY021979, GWHGASIY022085, GWHGASIY022104, GWHGASIY022107, GWHGASIY022198, GWHGASIY022726, GWHGASIY022860,
GWHGASIY022881, GWHGASIY022994, GWHGASIY023019, GWHGASIY023031, GWHGASIY023268, GWHGASIY023481, GWHGASIY023482, GWHGASIY023508, GWHGASIY023515, GWHGASIY023520, GWHGASIY023538, GWHGASIY023542, GWHGASIY023601, GWHGASIY023604, GWHGASIY023610, GWHGASIY023611, GWHGASIY023612, GWHGASIY023709, GWHGASIY023710, GWHGASIY023711, GWHGASIY023712, GWHGASIY023714, GWHGASIY023732, GWHGASIY023735, GWHGASIY023753,
GWHGASIY023773, GWHGASIY023942, GWHGASIY023945, GWHGASIY023952, GWHGASIY024008, GWHGASIY024085, GWHGASIY024118, GWHGASIY024128, GWHGASIY024131, GWHGASIY024154, GWHGASIY024155, GWHGASIY024218, GWHGASIY024310, GWHGASIY024424, GWHGASIY024484, GWHGASIY024498, GWHGASIY024508, GWHGASIY024514, GWHGASIY024526, GWHGASIY024532, GWHGASIY024567, GWHGASIY024581, GWHGASIY024668, GWHGASIY024709, GWHGASIY024746,
GWHGASIY024748, GWHGASIY024749, GWHGASIY024755, GWHGASIY024764, GWHGASIY024810, GWHGASIY024813, GWHGASIY024817, GWHGASIY024915, GWHGASIY025059, GWHGASIY025074, GWHGASIY025093, GWHGASIY025122, GWHGASIY025147, GWHGASIY025329, GWHGASIY025355, GWHGASIY025472, GWHGASIY025476, GWHGASIY025536, GWHGASIY025549, GWHGASIY025578, GWHGASIY025588, GWHGASIY025589, GWHGASIY025648, GWHGASIY025790, GWHGASIY025800,
GWHGASIY025890, GWHGASIY025893, GWHGASIY025904, GWHGASIY025907, GWHGASIY026007, GWHGASIY026034, GWHGASIY026036, GWHGASIY026063, GWHGASIY026089, GWHGASIY026195, GWHGASIY026224, GWHGASIY026225, GWHGASIY026243, GWHGASIY026310, GWHGASIY026311, GWHGASIY026321, GWHGASIY026335, GWHGASIY026341, GWHGASIY026343, GWHGASIY026427, GWHGASIY026438, GWHGASIY026446, GWHGASIY026450, GWHGASIY026455, GWHGASIY026513,
GWHGASIY026515, GWHGASIY026616, GWHGASIY026617, GWHGASIY026646, GWHGASIY026651, GWHGASIY026658, GWHGASIY026742, GWHGASIY026803, GWHGASIY026828, GWHGASIY026837, GWHGASIY026838, GWHGASIY027019, GWHGASIY027029, GWHGASIY027061, GWHGASIY027084, GWHGASIY027192, GWHGASIY027210, GWHGASIY027371, GWHGASIY027376, GWHGASIY027418, GWHGASIY027424, GWHGASIY027527, GWHGASIY027550, GWHGASIY027553, GWHGASIY027554,
GWHGASIY027580, GWHGASIY027592, GWHGASIY027620, GWHGASIY027631, GWHGASIY027633, GWHGASIY027870, GWHGASIY027932, GWHGASIY027933, GWHGASIY027935, GWHGASIY027937, GWHGASIY027938, GWHGASIY027952, GWHGASIY028035, GWHGASIY028143, GWHGASIY028211, GWHGASIY028339, GWHGASIY028346, GWHGASIY028356, GWHGASIY028574, GWHGASIY028617, GWHGASIY028644, GWHGASIY028673, GWHGASIY028724, GWHGASIY028729, GWHGASIY028734,
GWHGASIY028779, GWHGASIY028833, GWHGASIY028930, GWHGASIY029011, GWHGASIY029028, GWHGASIY029034, GWHGASIY029052, GWHGASIY029126, GWHGASIY029387, GWHGASIY029392, GWHGASIY029401, GWHGASIY029610, GWHGASIY029685, GWHGASIY029703, GWHGASIY029709, GWHGASIY029726, GWHGASIY029786, GWHGASIY029932, GWHGASIY030017, GWHGASIY030125, GWHGASIY030135, GWHGASIY030145, GWHGASIY030179, GWHGASIY030180, GWHGASIY030189,
GWHGASIY030627, GWHGASIY030630, GWHGASIY030654, GWHGASIY030707, GWHGASIY030718, GWHGASIY030746, GWHGASIY030791, GWHGASIY030792, GWHGASIY030816, GWHGASIY030826, GWHGASIY030875, GWHGASIY030907, GWHGASIY031019, GWHGASIY031048, GWHGASIY031090, GWHGASIY031102, GWHGASIY031106, GWHGASIY031136, GWHGASIY031145, GWHGASIY031277, GWHGASIY031278, GWHGASIY031301, GWHGASIY031308, GWHGASIY031351, GWHGASIY031374,
GWHGASIY031379, GWHGASIY031393, GWHGASIY031404, GWHGASIY031410, GWHGASIY031426, GWHGASIY031459, GWHGASIY031460, GWHGASIY031469, GWHGASIY031501, GWHGASIY031531, GWHGASIY031546, GWHGASIY031567, GWHGASIY031718, GWHGASIY031749, GWHGASIY031750, GWHGASIY031756, GWHGASIY031897, GWHGASIY031898, GWHGASIY031997, GWHGASIY032008, GWHGASIY032058, GWHGASIY032089, GWHGASIY032187, GWHGASIY032189, GWHGASIY032303,
GWHGASIY032409, GWHGASIY032436, GWHGASIY032495, GWHGASIY032514, GWHGASIY032526, GWHGASIY032529, GWHGASIY032531, GWHGASIY032535, GWHGASIY032544, GWHGASIY032627, GWHGASIY032663, GWHGASIY032666, GWHGASIY032678, GWHGASIY032692, GWHGASIY032706, GWHGASIY032812, GWHGASIY032865, GWHGASIY032963, GWHGASIY032964, GWHGASIY032976, GWHGASIY033064, GWHGASIY033138, GWHGASIY033150, GWHGASIY033210, GWHGASIY033229,
GWHGASIY033280, GWHGASIY033321, GWHGASIY033418, GWHGASIY033659, GWHGASIY033677, GWHGASIY033688, GWHGASIY033708, GWHGASIY033799, GWHGASIY033800, GWHGASIY033808, GWHGASIY034114, GWHGASIY034280, GWHGASIY034293, GWHGASIY034294, GWHGASIY034345, GWHGASIY034438, GWHGASIY034515, GWHGASIY034625, GWHGASIY034654, GWHGASIY034660, GWHGASIY034716, GWHGASIY034722, GWHGASIY034779, GWHGASIY034782, GWHGASIY034924,
GWHGASIY034925, GWHGASIY034926, GWHGASIY034928, GWHGASIY034929, GWHGASIY034930, GWHGASIY035107, GWHGASIY035108, GWHGASIY035110, GWHGASIY035111, GWHGASIY035178, GWHGASIY035302, GWHGASIY035329, GWHGASIY035334, GWHGASIY035373, GWHGASIY035442, GWHGASIY035486, GWHGASIY035491, GWHGASIY035587, GWHGASIY035638, GWHGASIY035688, GWHGASIY035910, GWHGASIY035911, GWHGASIY035924, GWHGASIY036142, GWHGASIY036143,
GWHGASIY036144, GWHGASIY036152, GWHGASIY036159, GWHGASIY036224, GWHGASIY036225, GWHGASIY036230, GWHGASIY036231, GWHGASIY036232, GWHGASIY036287, GWHGASIY036328, GWHGASIY036329, GWHGASIY036343, GWHGASIY036458, GWHGASIY036487, GWHGASIY036502, GWHGASIY036503, GWHGASIY036559, GWHGASIY036575, GWHGASIY036586, GWHGASIY036656, GWHGASIY036836, GWHGASIY036837, GWHGASIY036841, GWHGASIY036941, GWHGASIY036944

MapMan bin: Protein homeostasis
Identifier: 19
Child terms with annotated genes: Protein homeostasis > protein quality control (161); Protein homeostasis > ubiquitin-proteasome system (956); Protein homeostasis > autophagy (59); Protein homeostasis > proteolysis (727); Protein homeostasis > protein repair (2)
